# Lipid metabolism > sphingolipid biosynthesis > serine C-palmitoyltransferase regulator (ORM)

Organism: Calamus simplicifolius
Source: MapMan bin assignment (PLAZA 5.0)

Genes assigned to this bin (5):
CALSI_Maker00043299 CALSI_Maker00019044 CALSI_Maker00046223 CALSI_Maker00049418 CALSI_Maker00005440

Identifier: 5.4.2
Parent bin: Lipid metabolism > sphingolipid biosynthesis
